Calvin cycle in Zingiber officinale

Class: Carbohydrate biosynthesis. Proteins placed by automatic annotation (unreviewed entries).

Member: phosphoribulokinase (EC 2.7.1.19). Genes: ZIOFF_041760 (A0A8J5G822), ZIOFF_041759 (A0A8J5G864), ZIOFF_021852 (A0A8J5HAD1), ZIOFF_018369 (A0A8J5HGB7), ZIOFF_045839 (A0A8J5KS27), ZIOFF_045841 (A0A8J5L1N3)
  D-ribulose 5-phosphate + ATP = D-ribulose 1,5-bisphosphate + ADP + H(+) [RHEA:19365]
